Chorismate biosynthesis in Lentimicrobium saccharophilum

Class: Metabolic intermediate biosynthesis. Proteins placed by automatic annotation (unreviewed entries).

Sub-pathway: chorismate from D-erythrose 4-phosphate and phosphoenolpyruvate
Step 3 of 7: 3-dehydroquinate dehydratase (EC 4.2.1.10). Genes: aroQ (TBC1_12663, A0A0S7C6R6)
  3-dehydroquinate = 3-dehydroshikimate + H2O [RHEA:21096]
Step 5 of 7: shikimate kinase (EC 2.7.1.71). Genes: aroK (TBC1_12690, A0A0S7BV61)
  shikimate + ATP = 3-phosphoshikimate + ADP + H(+) [RHEA:13121]
Step 6 of 7: 3-phosphoshikimate 1-carboxyvinyltransferase (EC 2.5.1.19). Genes: TBC1_111230 (A0A0S7C1P9)
  3-phosphoshikimate + phosphoenolpyruvate = 5-O-(1-carboxyvinyl)-3-phosphoshikimate + phosphate [RHEA:21256]
Step 7 of 7: chorismate synthase (EC 4.2.3.5). Genes: aroC (TBC1_111333, A0A0S7BXL1)
  5-O-(1-carboxyvinyl)-3-phosphoshikimate = chorismate + phosphate [RHEA:21020]
